Vitamin B6 metabolism - Aeromicrobium erythreum
KEGG pathway aer00750
Organism: Aeromicrobium erythreum (Prokaryotes > Bacteria > Actinomycetota > Aeromicrobium)
The steps and any description are KEGG's general ones. This genome's genes are matched to them by orthology.
Class: Metabolism > Metabolism of cofactors and vitamins

[Reactions]
* 2-Oxo-3-hydroxy-4-phosphobutanoate <=> O-Phospho-4-hydroxy-L-threonine. O-Phospho-4-hydroxy-L-threonine + 2-Oxoglutarate <=> 2-Oxo-3-hydroxy-4-phosphobutanoate + L-Glutamate (R05085, EC 2.6.1.52). Catalysed by phosphoserine aminotransferase: AERYTH_13220.
* Pyridoxine phosphate => Pyridoxal phosphate. Pyridoxine phosphate + Oxygen <=> Hydrogen peroxide + Pyridoxal phosphate (R00278, EC 1.4.3.5). Catalysed by pyridoxamine 5'-phosphate oxidase: AERYTH_12575.
* D-Ribose 5-phosphate + D-Glyceraldehyde 3-phosphate + L-Glutamine => Pyridoxal phosphate. D-Ribose 5-phosphate + D-Glyceraldehyde 3-phosphate + L-Glutamine <=> Pyridoxal phosphate + L-Glutamate + 3 H2O + Orthophosphate (R10089, EC 4.3.3.6). Catalysed by pyridoxal 5'-phosphate synthase pdxS subunit: AERYTH_09895; pyridoxal 5'-phosphate synthase pdxT subunit: AERYTH_09890.
* O-Phospho-4-hydroxy-L-threonine => 4-Hydroxy-L-threonine. O-Phospho-4-hydroxy-L-threonine + H2O <=> 4-Hydroxy-L-threonine + Orthophosphate (R05086, EC 4.2.3.1). Catalysed by threonine synthase: AERYTH_02285, AERYTH_06635.
* Pyridoxine <=> Pyridoxal. Pyridoxine + Oxygen <=> Pyridoxal + Hydrogen peroxide (R01711, EC 1.4.3.5). Catalysed by pyridoxamine 5'-phosphate oxidase: AERYTH_12575.
* Pyridoxamine phosphate => Pyridoxal phosphate. Pyridoxamine phosphate + H2O + Oxygen <=> Pyridoxal phosphate + Ammonia + Hydrogen peroxide (R00277, EC 1.4.3.5). Catalysed by pyridoxamine 5'-phosphate oxidase: AERYTH_12575.
* Pyridoxamine <=> Pyridoxal. Pyridoxamine + H2O + Oxygen <=> Pyridoxal + Ammonia + Hydrogen peroxide (R01710, EC 1.4.3.5). Catalysed by pyridoxamine 5'-phosphate oxidase: AERYTH_12575.

[Modules complete in this genome]
* Pyridoxal phosphate biosynthesis, R5P + glyceraldehyde-3P + glutamine => pyridoxal-P (M00916)
